A KEGG organism pathway
Organism: Aotus nancymaae (Ma's night monkey) (Eukaryotes > Animals > Mammals > Primates)
The steps and any description are KEGG's general ones. This genome's genes are matched to them by orthology.

[Genes]
EIF2S1 (105707193): (RefSeq) eukaryotic translation initiation factor 2 subunit 1 [K03237]
EIF2S2 (105719218): translation initiation factor 2 subunit 2 [K03238]
EIF2B1 (105713427): translation initiation factor eIF-2B subunit alpha [K03239]
EIF2B5 (105720653): translation initiation factor eIF-2B subunit epsilon [K03240]
EIF2B3 (105704985): translation initiation factor eIF-2B subunit gamma [K03241]
EIF2S3 (105714741): translation initiation factor 2 subunit 3 [K03242]
105715653: translation initiation factor 2 subunit 3 [K03242]
EIF2B4 (105733122): translation initiation factor eIF-2B subunit delta [K03680]
EIF2B2 (105707309): translation initiation factor eIF-2B subunit beta [K03754]
HSPA9 (105733550): stress-70 protein, mitochondrial [K04043]
HSPD1 (105718407): 60 kDa heat shock protein, mitochondrial [K04077; EC 5.6.1.7]
105722993: chaperonin GroEL [K04077; EC 5.6.1.7]
135275683: chaperonin GroEL [K04077; EC 5.6.1.7]
105707837: LOW QUALITY PROTEIN: heat shock protein HSP 90-alpha-like [K04079]
105714240: LOW QUALITY PROTEIN: heat shock protein HSP 90-beta-like [K04079]
105714282: LOW QUALITY PROTEIN: heat shock protein HSP 90-beta-like [K04079]
HSP90AB1 (105714715): (RefSeq) heat shock protein HSP 90-beta [K04079]
HSP90AA1 (105730178): (RefSeq) heat shock protein HSP 90-alpha [K04079]
ATF4 (105721811): cyclic AMP-dependent transcription factor ATF-4 [K04374]
DDIT3 (105729093): DNA damage-inducible transcript 3 [K04452]
TNFRSF10A (105705302): tumor necrosis factor receptor superfamily member 10A/B [K04722]
TNFRSF10B (105705409): tumor necrosis factor receptor superfamily member 10A/B [K04722]
PPP1CA (105717609): serine/threonine-protein phosphatase PP1-alpha catalytic subunit [K06269; EC 3.1.3.16]
105724343: serine\/threonine-protein phosphatase PP1-gamma catalytic subunit-like [K06269; EC 3.1.3.16]
PPP1CC (105728614): serine/threonine-protein phosphatase PP1-gamma catalytic subunit [K06269; EC 3.1.3.16]
PPP1CB (105733161): serine/threonine-protein phosphatase PP1-beta catalytic subunit [K06269; EC 3.1.3.16]
MTOR (105731780): (RefSeq) serine/threonine-protein kinase mTOR [K07203; EC 2.7.11.1]
RPTOR (105717526): (RefSeq) regulatory-associated protein of mTOR isoform X1 [K07204]
CHAC1 (105724118): glutathione-specific gamma-glutamylcyclotransferase [K07232; EC 4.3.2.7]
CHAC2 (105734396): glutathione-specific gamma-glutamylcyclotransferase [K07232; EC 4.3.2.7]
MLST8 (105709736): (RefSeq) target of rapamycin complex subunit LST8 isoform X1 [K08266]
DDIT4 (105722632): DNA-damage-inducible transcript 4 [K08270]
GABARAPL2 (105706831): (RefSeq) gamma-aminobutyric acid receptor-associated protein-like 2 [K08341]
GABARAP (105720773): (RefSeq) gamma-aminobutyric acid receptor-associated protein [K08341]
GABARAPL1 (105734274): (RefSeq) gamma-aminobutyric acid receptor-associated protein-like 1 [K08341]
LONP1 (105705943): ATP-dependent Lon protease [K08675; EC 3.4.21.53]
EIF2AK3 (105731225): eukaryotic translation initiation factor 2-alpha kinase 3 [K08860; EC 2.7.11.1]
HSPA5 (105721200): (RefSeq) endoplasmic reticulum chaperone BiP [K09490; EC 5.6.1.10]
105712987: phorbol-12-myristate-13-acetate-induced protein 1 [K10131]
BBC3 (105713012): Bcl-2-binding component 3 [K10132]
TELO2 (105709750): telomere length regulation protein [K11137]
PPP1R15A (105722686): protein phosphatase 1 regulatory subunit 15A [K14019]
AKT1S1 (105723240): (RefSeq) proline-rich AKT1 substrate 1 [K16184]
EIF2AK1 (105719393): eukaryotic translation initiation factor 2-alpha kinase 1 [K16194; EC 2.7.11.1]
EIF2AK2 (105733098): eukaryotic translation initiation factor 2-alpha kinase 2 [K16195; EC 2.7.11.1]
EIF2AK4 (105724082): eukaryotic translation initiation factor 2-alpha kinase 4 [K16196; EC 2.7.11.1]
PPP1R15B (105722142): protein phosphatase 1 regulatory subunit 15B [K17558]
TRIB3 (105719271): tribbles homolog 3 [K19518]
GRB10 (105721765): (RefSeq) growth factor receptor-bound protein 10 isoform X1 [K20064]
DEPTOR (105726852): (RefSeq) DEP domain-containing mTOR-interacting protein [K20402]
TTI1 (105719147): TELO2-interacting protein 1 [K20403]
FGF21 (105724324): fibroblast growth factor 21 [K22429]
105722012: coiled-coil-helix-coiled-coil-helix domain-containing protein 2-like [K22758]
CHCHD10 (105718450): coiled-coil-helix-coiled-coil-helix domain-containing protein 10 [K22759]
OMA1 (105710197): metalloendopeptidase OMA1, mitochondrial [K23010; EC 3.4.24.-]

Name of this pathway: Integrated stress response (ISR) signaling pathway - Aotus nancymaae (Ma's night monkey)
KEGG pathway anan04156
Class: Cellular Processes > Cell growth and death
